# Biosynthesis of various plant secondary metabolites - Marinobacter shengliensis
KEGG pathway mshe00999
Organism: Marinobacter shengliensis (Prokaryotes > Bacteria > other Gammaproteobacteria > Marinobacter)
The steps and any description are KEGG's general ones. This genome's genes are matched to them by orthology.
Class: Metabolism > Biosynthesis of other secondary metabolites

Reactions
L-Methionine => S-Adenosyl-L-methionine. Orthophosphate + Diphosphate + S-Adenosyl-L-methionine <=> ATP + L-Methionine + H2O (R00177, EC 2.5.1.6). Catalysed by S-adenosylmethionine synthetase: metK (MAALD49_30330).
3-Dehydroshikimate => 3,5-Dehydroshikimate. 3-Dehydroshikimate + NADP+ <=> 3,5-Dehydroshikimate + NADPH + H+ (R12885, EC 1.1.1.25). Catalysed by shikimate dehydrogenase: aroE (MAALD49_00360).
